Organism: Dialister histaminiformans. Proteins placed by automatic annotation (unreviewed entries).

Member: thymidylate synthase (EC 2.1.1.45). Genes: thyA (SAMN02910343_00125, A0A1G5UXQ0)
  dUMP + (6R)-5,10-methylene-5,6,7,8-tetrahydrofolate = 7,8-dihydrofolate + dTMP [RHEA:12104]

Pathway: dTTP biosynthesis (pyrimidine metabolism) in Dialister histaminiformans.
